Coenzyme A biosynthesis in Neobacillus mesonae

Class: Cofactor biosynthesis. Proteins placed by automatic annotation (unreviewed entries).

Sub-pathway: CoA from (R)-pantothenate
Step 1 of 5: pantothenate kinase (EC 2.7.1.33). Genes: coaX (CHR53_00400, A0A3Q9QVL3)
  (R)-pantothenate + ATP = (R)-4'-phosphopantothenate + ADP + H(+) [RHEA:16373]
Step 3 of 5: phosphopantothenoylcysteine decarboxylase (EC 4.1.1.36); phosphopantothenate--cysteine ligase (CTP) (EC 6.3.2.5). Genes: coaBC (CHR53_09430, A0A3T0HWI1)
  N-[(R)-4-phosphopantothenoyl]-L-cysteine + H(+) = (R)-4'-phosphopantetheine + CO2 [RHEA:16793]
  (R)-4'-phosphopantothenate + L-cysteine + CTP = N-[(R)-4-phosphopantothenoyl]-L-cysteine + CMP + diphosphate + H(+) [RHEA:19397]
Step 4 of 5: pantetheine-phosphate adenylyltransferase (EC 2.7.7.3). Genes: coaD (CHR53_09110, A0A3Q9QRG6)
  (R)-4'-phosphopantetheine + ATP + H(+) = 3'-dephospho-CoA + diphosphate [RHEA:19801]
Step 5 of 5: dephospho-CoA kinase (EC 2.7.1.24). Genes: coaE (CHR53_21190, A0A3T0I2M4)
  3'-dephospho-CoA + ATP = ADP + CoA + H(+) [RHEA:18245]
